One subsystem of KBase model GCF_000746585.1, a genome-scale metabolic model of Rickettsiales bacterium Ac37b: 5 reactions and 3 genes.
The model file names no subsystems; reactions are grouped by the subsystem or pathway that their identifiers have in BiGG, VMH, KEGG or MetaCyc, so a group may be only a fragment of its pathway.

1. pyridoxine 5'-phosphate synthase, EC 2.6.99.2
   1-deoxy-D-xylulose5-phosphate + 3-Amino-2-oxopropyl phosphate => 2 H2O + Phosphate + H+ + Pyridoxine phosphate  (cytosol)
   Genes: NOVO_RS03865

2. Pyridoxine 5-phosphate:oxygen oxidoreductase (deaminating), EC 1.4.3.5
   O2 + Pyridoxine phosphate => Pyridoxal phosphate + H2O2  (cytosol)
   Genes: NOVO_RS03995

3. D-erythrose 4-phosphate:NAD+ oxidoreductase, EC 1.2.1.72
   H2O + NAD + D-Erythrose4-phosphate => NADH + 2 H+ + 4-Phosphoerythronate  (cytosol)
   Genes: NOVO_RS03530

4. Pyridoxamine-5'-phosphate:oxygen oxidoreductase (deaminating), EC 1.4.3.5
   H2O + O2 + Pyridoxamine phosphate => NH3 + Pyridoxal phosphate + H2O2  (cytosol)
   Genes: NOVO_RS03995

5. Pyridoxal 5-phosphate synthase
   L-Glutamine + Glyceraldehyde3-phosphate + D-Ribulose5-phosphate => 3 H2O + Phosphate + Pyridoxal phosphate + L-Glutamate + H+  (cytosol)

Subsystem: Vitamin B6 metabolism